Arginine biosynthesis in Marivivens JLT3646

Genome GCF_001908835.1 (Alphaproteobacteria); 11 of 12 orthologous groups present.

- ArgA, N-acetylglutamate synthase (COG1246; EC 2.3.1.1): BSK21_RS08550 (WP_156529504.1, 171 aa), BSK21_RS08855 (WP_067546240.1, 146 aa)
  L-glutamate + acetyl-CoA = N-acetyl-L-glutamate + CoA + H(+)
- ArgJ, Glutamate N-acetyltransferase (ornithine transacetylase) (COG1364; EC 2.3.1.1;EC 2.3.1.35): BSK21_RS13970 (WP_067552530.1, 404 aa)
  L-glutamate + acetyl-CoA = N-acetyl-L-glutamate + CoA + H(+); N(2)-acetyl-L-ornithine + L-glutamate = N-acetyl-L-glutamate + L-ornithine
- ArgB, N-acetylglutamate kinase (COG0548; EC 2.7.2.8): BSK21_RS01405 (WP_067550440.1, 292 aa)
  N-acetyl-L-glutamate + ATP = N-acetyl-L-glutamyl 5-phosphate + ADP
- ArgC, N-acetyl-gamma-glutamylphosphate reductase (COG0002; EC 1.2.1.38): BSK21_RS07545 (WP_067545546.1, 342 aa)
  N-acetyl-L-glutamate 5-semialdehyde + phosphate + NADP(+) = N-acetyl-L-glutamyl 5-phosphate + NADPH + H(+)
- ArgD, Acetylornithine aminotransferase (COG4992; EC 2.6.1.11;EC 2.6.1.17): BSK21_RS11980 (WP_067550773.1, 392 aa)
  N(2)-acetyl-L-ornithine + 2-oxoglutarate = N-acetyl-L-glutamate 5-semialdehyde + L-glutamate; N-succinyl-(2S,6S)-2,6-diaminopimelate + 2-oxoglutarate = (S)-2-succinylamino-6-oxoheptanedioate + L-glutamate
- ArgE, Acetylornithine deacetylase (COG0624; EC 3.5.1.16): BSK21_RS02280 (WP_067550134.1, 388 aa), BSK21_RS03795 (WP_067549633.1, 457 aa), BSK21_RS03825 (WP_156529568.1, 416 aa), BSK21_RS05960 (WP_067547679.1, 379 aa), BSK21_RS13085 (WP_067547340.1, 382 aa)
  N(2)-acetyl-L-ornithine + H2O = L-ornithine + acetate
- CarA, Carbamoylphosphate synthase small subunit (COG0505; EC 6.3.5.5): BSK21_RS09735 (WP_067550987.1, 386 aa)
  hydrogencarbonate + L-glutamine + 2 ATP + H2O = carbamoyl phosphate + L-glutamate + 2 ADP + phosphate + 2 H(+)
- CarB, Carbamoylphosphate synthase large subunit (COG0458; EC 6.3.5.5): BSK21_RS12110 (WP_067550797.1, 1110 aa)
  hydrogencarbonate + L-glutamine + 2 ATP + H2O = carbamoyl phosphate + L-glutamate + 2 ADP + phosphate + 2 H(+)
- ArgF, Ornithine carbamoyltransferase (COG0078; EC 2.1.3.3): BSK21_RS11975 (WP_067550772.1, 308 aa)
  carbamoyl phosphate + L-ornithine = L-citrulline + phosphate + H(+)
- ArgG, Argininosuccinate synthase (COG0137; EC 6.3.4.5): BSK21_RS14095 (WP_067552461.1, 408 aa)
  L-citrulline + L-aspartate + ATP = 2-(N(omega)-L-arginino)succinate + AMP + diphosphate + H(+)
- ArgH, Argininosuccinate lyase (COG0165; EC 4.3.2.1): BSK21_RS01980 (WP_074038943.1, 462 aa)
  2-(N(omega)-L-arginino)succinate = fumarate + L-arginine
Not found in this genome: ArgD (COG0160)
